Mismatch repair - Geotalea daltonii
KEGG pathway geo03430
Organism: Geotalea daltonii (Prokaryotes > Bacteria > Thermodesulfobacteriota > Geotalea)
Projected from a reference pathway through KEGG orthologs, so not all of it need apply to this organism.
Class: Genetic Information Processing > Replication and repair

## Genes
  ligA (Geob_1970): DNA ligase, NAD-dependent [K01972; EC 6.5.1.2]
  dnaE (Geob_3293): DNA polymerase III, alpha subunit [K02337; EC 2.7.7.7]
  dnaN (Geob_0002): DNA polymerase III, beta subunit [K02338; EC 2.7.7.7]
  holA (Geob_2173): DNA polymerase III, delta subunit [K02340; EC 2.7.7.7]
  holB (Geob_2151): DNA polymerase III, delta-prime subunit [K02341; EC 2.7.7.7]
  dnaX (Geob_0378): DNA polymerase III, gamma and tau subunits [K02343; EC 2.7.7.7]
  ssb (Geob_3793): single-strand-binding protein [K03111]
  mutS-1 (Geob_2761): DNA mismatch repair ATPase MutS-1 [K03555]
  mutL (Geob_3108): DNA mismatch repair protein MutL [K03572]
  xseA (Geob_2626): exodeoxyribonuclease VII, large subunit [K03601; EC 3.1.11.6]
  xseB (Geob_2627): exodeoxyribonuclease VII, small subunit [K03602; EC 3.1.11.6]
  pcrA (Geob_0379): ATP-dependent DNA helicase PcrA [K03657; EC 5.6.2.4]
  rep (Geob_1974): ATP-dependent DNA helicase Rep [K03657; EC 5.6.2.4]
  mutS-2 (Geob_1751): endonuclease and ATPase MutS-2 [K07456]
  recJ (Geob_3446): single-stranded DNA-specific exonuclease RecJ [K07462; EC 3.1.-.-]
